Cell cycle organisation > DNA replication > maturation > DNA ligase (LIG1)
Calamus simplicifolius, MapMan bin assignment (PLAZA 5.0)

Identifier: 13.2.4.3
Parent bin: Cell cycle organisation > DNA replication > maturation

Genes assigned to this bin (1):
- CALSI_Maker00032487
